Lipid IV(A) biosynthesis in Porphyromonas loveana

Class: Glycolipid biosynthesis. Proteins placed by automatic annotation (unreviewed entries).

Sub-pathway: lipid IV(A) from (3R)-3-hydroxytetradecanoyl-[acyl-carrier-protein] and UDP-N-acetyl-alpha-D-glucosamine
Step 2 of 6: UDP-3-O-acyl-N-acetylglucosamine deacetylase (EC 3.5.1.108); 3-hydroxyacyl-[acyl-carrier-protein] dehydratase (EC 4.2.1.59). Genes: lpxC (C7382_1209, A0A2U1F4A5)
  a UDP-3-O-[(3R)-3-hydroxyacyl]-N-acetyl-alpha-D-glucosamine + H2O = a UDP-3-O-[(3R)-3-hydroxyacyl]-alpha-D-glucosamine + acetate [RHEA:67816]
  a (3R)-hydroxyacyl-[ACP] = a (2E)-enoyl-[ACP] + H2O [RHEA:13097]
Step 6 of 6: tetraacyldisaccharide 4'-kinase (EC 2.7.1.130). Genes: lpxK (C7382_11068, A0A2U1FAI4)
  a lipid A disaccharide + ATP = a lipid IVA + ADP + H(+) [RHEA:67840]
